Pathway: Arginine biosynthesis - Dermatophagoides farinae (American house dust mite)
KEGG pathway dfr00220
Organism: Dermatophagoides farinae (American house dust mite) (Eukaryotes > Animals > other Arthropods > Chelicerates)
Derived from the reference map by orthology, which does not show that the pathway is active here.
Only part of this genome's gene assignments is listed here.
Class: Metabolism > Amino acid metabolism

## Reactions
  Ammonia => L-Glutamine. ATP + L-Glutamate + Ammonia <=> ADP + Orthophosphate + L-Glutamine (R00253, EC 6.3.1.2). Catalysed by glutamine synthetase: 124496955, 124497282, Gs2 (124497334), 124497335.
  L-Glutamine => Carbamoyl phosphate. 2 ATP + L-Glutamine + HCO3- + H2O <=> 2 ADP + Orthophosphate + L-Glutamate + Carbamoyl phosphate (R00575, EC 6.3.5.5). Catalysed by carbamoyl-phosphate synthase / aspartate carbamoyltransferase / dihydroorotase: r (124499564).
  L-Arginine => L-Ornithine + Urea. L-Arginine + H2O <=> L-Ornithine + Urea (R00551, EC 3.5.3.1). Catalysed by arginase: arg (124498729).
  L-Glutamate <=> Ammonia. L-Glutamate + NAD+ + H2O <=> 2-Oxoglutarate + Ammonia + NADH + H+ (R00243, EC 1.4.1.3). Catalysed by glutamate dehydrogenase (NAD(P)+): Gdh (124499808).
  L-Glutamate <=> Ammonia. L-Glutamate + NADP+ + H2O <=> 2-Oxoglutarate + Ammonia + NADPH + H+ (R00248, EC 1.4.1.3). Catalysed by glutamate dehydrogenase (NAD(P)+): Gdh.
  L-Arginine <=> L-Citrulline. 2 L-Arginine + 4 Oxygen + 3 NADPH + 3 H+ <=> 2 Nitric oxide + 2 L-Citrulline + 3 NADP+ + 4 H2O (R00557, EC 1.14.13.39). Catalysed by nitric-oxide synthase, brain: Nos (124499006).
  L-Glutamine => Ammonia. L-Glutamine + H2O <=> L-Glutamate + Ammonia (R00256, EC 6.3.5.5). Catalysed by carbamoyl-phosphate synthase / aspartate carbamoyltransferase / dihydroorotase: r.
  2-Oxoglutarate => L-Glutamate. L-Alanine + 2-Oxoglutarate <=> Pyruvate + L-Glutamate (R00258, EC 2.6.1.2). Catalysed by alanine transaminase: 124491074, 124498937.
  2-Oxoglutarate => L-Glutamate. L-Aspartate + 2-Oxoglutarate <=> Oxaloacetate + L-Glutamate (R00355, EC 2.6.1.1). Catalysed by aspartate aminotransferase, cytoplasmic: Got1 (124490003); aspartate aminotransferase, mitochondrial: 124492234, Got2 (124498155).
